A KEGG organism pathway
Organism: Bacteroides hominis Tbg-22
The steps and any description are KEGG's general ones. This genome's genes are matched to them by orthology.
Only part of this genome's gene assignments is listed here.

Reactions:
5'-Phosphoribosyl-N-formylglycinamide => 2-(Formamido)-N1-(5'-phosphoribosyl)acetamidine. ATP + 5'-Phosphoribosyl-N-formylglycinamide + L-Glutamine + H2O <=> ADP + Orthophosphate + 2-(Formamido)-N1-(5'-phosphoribosyl)acetamidine + L-Glutamate (R04463, EC 6.3.5.3). Catalysed by phosphoribosylformylglycinamidine synthase: purL (OXB14_017735).
IMP => Inosine. IMP + H2O <=> Inosine + Orthophosphate (R01126, EC 3.1.3.5). Catalysed by 5'/3'-nucleotidase: surE (OXB14_006890).
AMP => Adenosine. AMP + H2O <=> Adenosine + Orthophosphate (R00183, EC 3.1.3.5). Catalysed by 5'/3'-nucleotidase: surE.
Xanthosine 5'-phosphate => GMP. ATP + Xanthosine 5'-phosphate + Ammonia <=> AMP + Diphosphate + GMP (R01230, EC 6.3.5.2). Catalysed by GMP synthase (glutamine-hydrolysing): guaA (OXB14_007780).
Xanthosine 5'-phosphate => GMP. ATP + Xanthosine 5'-phosphate + L-Glutamine + H2O <=> AMP + Diphosphate + GMP + L-Glutamate (R01231, EC 6.3.5.2). Catalysed by GMP synthase (glutamine-hydrolysing): guaA.
GMP => Guanosine. GMP + H2O <=> Guanosine + Orthophosphate (R01227, EC 3.1.3.5). Catalysed by 5'/3'-nucleotidase: surE.
Hypoxanthine => IMP. IMP + Diphosphate <=> Hypoxanthine + 5-Phospho-alpha-D-ribose 1-diphosphate (R01132, EC 2.4.2.8). Catalysed by hypoxanthine phosphoribosyltransferase: hpt (OXB14_008435).
dAMP <=> Deoxyadenosine. dAMP + H2O <=> Deoxyadenosine + Orthophosphate (R02088, EC 3.1.3.5). Catalysed by 5'/3'-nucleotidase: surE.
Xanthine => Xanthosine 5'-phosphate. Xanthosine 5'-phosphate + Diphosphate <=> Xanthine + 5-Phospho-alpha-D-ribose 1-diphosphate (R02142, EC 2.4.2.22, 2.4.2.8). Catalysed by hypoxanthine phosphoribosyltransferase: hpt; xanthine phosphoribosyltransferase: xpt (OXB14_010575).
Xanthosine 5'-phosphate => Xanthosine. Xanthosine 5'-phosphate + H2O <=> Xanthosine + Orthophosphate (R02719, EC 3.1.3.5). Catalysed by 5'/3'-nucleotidase: surE.
Guanine => GMP. GMP + Diphosphate <=> Guanine + 5-Phospho-alpha-D-ribose 1-diphosphate (R01229, EC 2.4.2.22, 2.4.2.8). Catalysed by hypoxanthine phosphoribosyltransferase: hpt; xanthine phosphoribosyltransferase: xpt.
dGMP <=> Deoxyguanosine. dGMP + H2O <=> Deoxyguanosine + Orthophosphate (R01968, EC 3.1.3.5). Catalysed by 5'/3'-nucleotidase: surE.
alpha-D-Ribose 1-phosphate <=> D-Ribose 5-phosphate (R01057, EC 5.4.2.2). Catalysed by phosphoglucomutase: OXB14_009640.
3'-AMP => Adenosine. 3'-AMP + H2O <=> Adenosine + Orthophosphate (R01562, EC 3.1.3.6). Catalysed by 5'/3'-nucleotidase: surE.
Guanosine 3'-phosphate => Guanosine. Guanosine 3'-phosphate + H2O <=> Guanosine + Orthophosphate (R02148, EC 3.1.3.6). Catalysed by 5'/3'-nucleotidase: surE.
Sulfate => Adenylyl sulfate. ATP + Sulfate <=> Diphosphate + Adenylyl sulfate (R00529, EC 2.7.7.4). Catalysed by sulfate adenylyltransferase subunit 2: cysD (OXB14_010465).
Adenylyl sulfate => 3'-Phosphoadenylyl sulfate. ATP + Adenylyl sulfate <=> ADP + 3'-Phosphoadenylyl sulfate (R00509, EC 2.7.1.25). Catalysed by adenylylsulfate kinase: cysC (OXB14_010460).

The pathway described above: Purine metabolism - Bacteroides hominis Tbg-22
KEGG pathway bhom00230
Class: Metabolism > Nucleotide metabolism
